EMBL GEMs Azoarcus olearius DQS4: Murein Recycling
Organism: Azoarcus olearius DQS4
27 reactions and 22 genes.
The model file names no subsystems; reactions are grouped by the subsystem or pathway that their identifiers have in BiGG, VMH, KEGG or MetaCyc, so a group may be only a fragment of its pathway.

reaction | equation | compartment | EC | gene rule | PMID
L-alanyl-gamma-L-glutamate peptidase | L-alanine-L-glutamate + H2O → L-Alanine + L-Glutamate | cytosol | 3.4.13.18 | WP_065340009.1 | -
Murein D,D-endopeptidase (murein5px4p) (periplasm) | H2O + Two disacharide linked murein units, pentapeptide crosslinked tetrapeptide (A2pm->D-ala) (middle of chain) → Two linked disacharide pentapeptide and tetrapeptide murein units (uncrosslinked, middle of chain) | periplasm | - | WP_065339771.1 or WP_084018692.1 | -
Murein D,D-endopeptidase (murein4px4px4p) (periplasm) | H2O + Three disacharide linked murein units (tetrapeptide crosslinked tetrapeptide (A2pm->D-ala) & tetrapeptide corsslinked tetrapeptide (A2pm->D-ala)) (middle of chain) → Three disacharide linked murein units (tetrapeptide crosslinked tetrapeptide (A2pm->D-ala), one uncrosslinked tetrapaptide) (middle of chain) | periplasm | - | WP_065339771.1 or WP_084018692.1 | -
Murein lytic transglycosylase (murein4px4p4p) (periplasm) | Three disacharide linked murein units (tetrapeptide crosslinked tetrapeptide (A2pm->D-ala), one uncrosslinked tetrapaptide) (middle of chain) → N-Acetyl-D-glucosamine(anhydrous)N-Acetylmuramyl-tetrapeptide + Two disacharide linked murein units, tetrapeptide corsslinked tetrapeptide (A2pm->D-ala) (middle of chain) | periplasm | - | WP_011764231.1 or WP_050976157.1 or WP_065339926.1 or WP_065340054.1 or WP_065340468.1 or WP_065341247.1 or WP_065341630.1 | -
N-Acetyl-D-glucosamine(anhydrous)N-Acetylmuramyl-tetrapeptide amidase (periplasm) | N-Acetyl-D-glucosamine(anhydrous)N-Acetylmuramyl-tetrapeptide + H2O → L-alanine-D-glutamate-meso-2,6-diaminoheptanedioate-D-alanine + N-Acetyl-D-glucosamine(anhydrous)N-Acetylmuramic acid | periplasm | - | WP_065339998.1 or WP_065341565.1 | -
Tetrapeptide (LalaDgluMdapDala) transport via ABC system (periplasm) | ATP [cytosol] + H2O [cytosol] + L-alanine-D-glutamate-meso-2,6-diaminoheptanedioate-D-alanine [periplasm] → L-alanine-D-glutamate-meso-2,6-diaminoheptanedioate-D-alanine [cytosol] + ADP [cytosol] + H+ [cytosol] + Phosphate [cytosol] | several | - | - | -
UDP-N-acetylmuramate:L-alanyl-gamma-D-glutamyl-meso-diaminopimelate-D-alanine ligase | L-alanine-D-glutamate-meso-2,6-diaminoheptanedioate-D-alanine + ATP + UDP-N-acetylmuramate → ADP + H+ + Phosphate + UDP-N-acetylmuramoyl-L-alanyl-D-gamma-glutamyl-meso-2,6-diaminopimelate-D-alanine | cytosol | - | WP_065339801.1 | -
UDP-N-acetylmuramoyl-L-alanyl-D-gamma-glutamyl-meso-2,6-diaminopimelate-D-alanine L,D-carboxypeptidase | H2O + UDP-N-acetylmuramoyl-L-alanyl-D-gamma-glutamyl-meso-2,6-diaminopimelate-D-alanine → D-Alanine + UDP-N-acetylmuramoyl-L-alanyl-D-gamma-glutamyl-meso-2,6-diaminopimelate | cytosol | - | - | -
GlcNAc-anhMurNAc transport in via proton symport (periplasm) | N-Acetyl-D-glucosamine(anhydrous)N-Acetylmuramic acid [periplasm] + H+ [periplasm] → N-Acetyl-D-glucosamine(anhydrous)N-Acetylmuramic acid [cytosol] + H+ [cytosol] | several | - | WP_011767697.1 | -
N-Acetyl-D-glucosamine(anhydrous)N-Acetylmuramyl beta -1,4-N-acetylglucosaminidase | N-Acetyl-D-glucosamine(anhydrous)N-Acetylmuramic acid + H2O → N-Acetyl-D-glucosamine + 1,6-anhydrous-N-Acetylmuramate | cytosol | - | WP_065340219.1 | -
N-acetylglucosamine kinase | N-Acetyl-D-glucosamine + ATP → N-Acetyl-D-glucosamine 6-phosphate + ADP + H+ | cytosol | 2.7.1.59 | - | -
1,6-anhydrous-N-Acetylmuramate kinase | 1,6-anhydrous-N-Acetylmuramate + ATP + H2O → N-acetylmuramate 6-phosphate + ADP + H+ | cytosol | - | - | -
GlcNAc-anhMurNAc tetrapeptide transport in via proton symport (periplasm) | N-Acetyl-D-glucosamine(anhydrous)N-Acetylmuramyl-tetrapeptide [periplasm] + H+ [periplasm] → N-Acetyl-D-glucosamine(anhydrous)N-Acetylmuramyl-tetrapeptide [cytosol] + H+ [cytosol] | several | - | WP_011767697.1 | -
N-Acetyl-D-glucosamine(anhydrous)N-Acetylmuramyl-tetrapeptide amidase | N-Acetyl-D-glucosamine(anhydrous)N-Acetylmuramyl-tetrapeptide + H2O → L-alanine-D-glutamate-meso-2,6-diaminoheptanedioate-D-alanine + N-Acetyl-D-glucosamine(anhydrous)N-Acetylmuramic acid | cytosol | - | WP_065341248.1 or WP_065341565.1 | -
N-Acetyl-D-glucosamine(anhydrous)N-Acetylmuramyl-tetrapeptide beta -1,4-N-acetylglucosaminidase | N-Acetyl-D-glucosamine(anhydrous)N-Acetylmuramyl-tetrapeptide + H2O → N-Acetyl-D-glucosamine + 1,6-anhydrous-N-Acetylmuramyl-tetrapeptide | cytosol | - | WP_065340219.1 | -
Anhydrous-N-Acetylmuramyl-tetrapeptide amidase | 1,6-anhydrous-N-Acetylmuramyl-tetrapeptide + H2O → L-alanine-D-glutamate-meso-2,6-diaminoheptanedioate-D-alanine + 1,6-anhydrous-N-Acetylmuramate | cytosol | - | WP_065341248.1 or WP_065341565.1 | -
Murein D,D-endopeptidase (murein4px4p) (periplasm) | H2O + Two disacharide linked murein units, tetrapeptide corsslinked tetrapeptide (A2pm->D-ala) (middle of chain) → Two linked disacharide tetrapeptide murein units (uncrosslinked, middle of chain) | periplasm | - | WP_065339771.1 or WP_084018692.1 | -
Murein lytic transglycosylase (murein4p4p) (periplasm) | Two linked disacharide tetrapeptide murein units (uncrosslinked, middle of chain) → 2 N-Acetyl-D-glucosamine(anhydrous)N-Acetylmuramyl-tetrapeptide | periplasm | - | WP_011764231.1 or WP_050976157.1 or WP_065339926.1 or WP_065340054.1 or WP_065340468.1 or WP_065341247.1 or WP_065341630.1 | -
Murein L,D-endopeptidase (murein5px3p) (periplasm) | H2O + Two disacharide linked murein units, pentapeptide corsslinked tripeptide (A2pm->A2pm) (middle of chain) → Two linked disacharide pentapeptide and tripeptide murein units (uncrosslinked, middle of chain) | periplasm | - | WP_011764498.1 or WP_011765897.1 or WP_011766533.1 or WP_041644148.1 or WP_065340991.1 or WP_065341635.1 | -
Murein lytic transglycosylase (murein4p3p) (periplasm) | Two linked disacharide tetrapeptide and tripeptide murein units (uncrosslinked, middle of chain) → N-Acetyl-D-glucosamine(anhydrous)N-Acetylmuramyl-tripeptide + N-Acetyl-D-glucosamine(anhydrous)N-Acetylmuramyl-tetrapeptide | periplasm | - | WP_011764231.1 or WP_050976157.1 or WP_065339926.1 or WP_065340054.1 or WP_065340468.1 or WP_065341247.1 or WP_065341630.1 | -
N-Acetyl-D-glucosamine(anhydrous)N-Acetylmuramyl-tripeptide amidase (periplasm) | N-Acetyl-D-glucosamine(anhydrous)N-Acetylmuramyl-tripeptide + H2O → L-alanine-D-glutamate-meso-2,6-diaminoheptanedioate + N-Acetyl-D-glucosamine(anhydrous)N-Acetylmuramic acid | periplasm | - | WP_065339998.1 or WP_065341565.1 | -
GlcNAc-anhMurNAc tripeptide transport in via proton symport (periplasm) | N-Acetyl-D-glucosamine(anhydrous)N-Acetylmuramyl-tripeptide [periplasm] + H+ [periplasm] → N-Acetyl-D-glucosamine(anhydrous)N-Acetylmuramyl-tripeptide [cytosol] + H+ [cytosol] | several | - | WP_011767697.1 | -
N-Acetyl-D-glucosamine(anhydrous)N-Acetylmuramyl-tripeptide amidase | N-Acetyl-D-glucosamine(anhydrous)N-Acetylmuramyl-tripeptide + H2O → L-alanine-D-glutamate-meso-2,6-diaminoheptanedioate + N-Acetyl-D-glucosamine(anhydrous)N-Acetylmuramic acid | cytosol | - | WP_065341248.1 or WP_065341565.1 | -
UDP-N-acetylmuramate:L-alanyl-gamma-D-glutamyl-meso-diaminopimelate ligase | L-alanine-D-glutamate-meso-2,6-diaminoheptanedioate + ATP + UDP-N-acetylmuramate → ADP + H+ + Phosphate + UDP-N-acetylmuramoyl-L-alanyl-D-gamma-glutamyl-meso-2,6-diaminopimelate | cytosol | - | WP_065339801.1 | -
N-Acetyl-D-glucosamine(anhydrous)N-Acetylmuramyl-tripeptide beta -1,4-N-acetylglucosaminidase | N-Acetyl-D-glucosamine(anhydrous)N-Acetylmuramyl-tripeptide + H2O → N-Acetyl-D-glucosamine + 1,6-anhydrous-N-Acetylmuramyl-tripeptide | cytosol | - | WP_065340219.1 | -
Anhydrous-N-Acetylmuramyl-tripeptide amidase | 1,6-anhydrous-N-Acetylmuramyl-tripeptide + H2O → L-alanine-D-glutamate-meso-2,6-diaminoheptanedioate + 1,6-anhydrous-N-Acetylmuramate | cytosol | - | WP_065341248.1 or WP_065341565.1 | -
Murein lytic transglycosylase (murein3p3p) (periplasm) | Two linked disacharide tripeptide murein units (uncrosslinked, middle of chain) → 2 N-Acetyl-D-glucosamine(anhydrous)N-Acetylmuramyl-tripeptide | periplasm | - | WP_011764231.1 or WP_050976157.1 or WP_065339926.1 or WP_065340054.1 or WP_065340468.1 or WP_065341247.1 or WP_065341630.1 | -

Genes: WP_065341248.1, WP_065341565.1, WP_065339998.1, WP_065340219.1, WP_011767697.1, WP_065340009.1, WP_065339771.1, WP_084018692.1, WP_011764498.1, WP_011765897.1, WP_011766533.1, WP_041644148.1, WP_065340991.1, WP_065341635.1, WP_011764231.1, WP_050976157.1, WP_065339926.1, WP_065340054.1, WP_065340468.1, WP_065341247.1, WP_065341630.1, WP_065339801.1